EMBL GEMs Corynebacterium lubricantis DSM 45231: Amino acids and related molecules
Organism: Corynebacterium lubricantis DSM 45231
3 reactions and 1 gene.
The model file names no subsystems; reactions are grouped by the subsystem or pathway that their identifiers have in BiGG, VMH, KEGG or MetaCyc, so a group may be only a fragment of its pathway.

- N2-Acetyl-L-ornithine + H2O => Acetate + L Ornithine in the cytosol. Acetylornithine deacetylase (EC 3.5.1.14, 3.5.1.16), encoded by WP_018297290.1.
- N2-Acetyl-L-ornithine + L-Glutamate <=> N-Acetyl-L-glutamate + L Ornithine in the cytosol. Ornithine transacetylase (EC 2.3.1.35), no gene assigned.
- CoA + NAD+ + S Methylmalonate semialdehyde => CO2 + NADH + Propanoyl-CoA in the cytosol. Methylmalonate semialdehyde dehydrogenase  acylating, no gene assigned.